Organism: Mus musculus

Inferred computationally, by protein orthology, from the curated human pathway; names of forms and residue numbers follow that pathway's proteins.

Steps, following the curated links (steps without a link are placed after those that make their inputs):

Step 1. S1PR1 binds S1PR1 agonists
Inputs: S1PR1 agonists [extracellular region] + S1PR1 [plasma membrane]
Outputs: S1PR1:S1PR1 agonists [plasma membrane]
Where:
  S1PR1 agonists = any of BAF312, FTY720, ozanimod
  BAF312 = siponimod [Guide to Pharmacology:9289]
  FTY720 = fingolimod [Guide to Pharmacology:2407]
  ozanimod = ozanimod [Guide to Pharmacology:8709]
  S1PR1:S1PR1 agonists = complex of S1PR1 agonists, S1PR1
Evidence (PubMed): 29735753, 20061941, 24900670, 26990079
Leads to: step 2

Step 2. S1PR1 bind S1P
Inputs: C18-S1P [extracellular region] + S1PR1 [plasma membrane]
Outputs: S1PR1:S1P [plasma membrane]
Positive regulators: S1PR1:S1PR1 agonists [plasma membrane]
Where:
  C18-S1P = sphingosine 1-phosphate(1-)
  S1PR1:S1P = complex of C18-S1P, S1PR1
Evidence (PubMed): 10617617, 2160972, 8626678, 10799507, 8878560, 12427546, 10488065, 10753843
Follows, from another pathway: SPNS2,MFSD2B transport S1P from cytosol to extracellular region

Step 3. LPA-binding receptors bind LPA
Inputs: LPAR1,2,3,5 [plasma membrane] + LPA [extracellular region]
Outputs: LPAR1,2,3,5:LPA [plasma membrane]
Where:
  LPAR1,2,3,5 = any of LPAR1, LPAR2, LPAR3, LPAR5
  LPA = 1-octadec-9-enoylglycero-3-phosphate
  LPAR1,2,3,5:LPA = complex of LPAR1,2,3,5, LPA
Evidence (PubMed): 9070858, 9804623, 10727522, 9525886, 19366702, 10488122

Step 4. S1PR2-5 bind S1P
Inputs: C18-S1P [extracellular region] + S1PR2-5 [plasma membrane]
Outputs: S1PR2-5:S1P [plasma membrane]
Where:
  S1PR2-5 = any of S1PR2, S1PR3, S1PR4, S1PR5
  S1PR2-5:S1P = complex of C18-S1P, S1PR2-5
Evidence (PubMed): 10617617, 2160972, 8626678, 10799507, 8878560, 12427546, 10488065, 10753843

Step 5. LRPP4(LRPP1-3,5) hydrolyse LPA
Inputs: H2O + LPA
Outputs: Pi + 1,2-DAG
Compartment: extracellular region
Enzyme or catalyst: LPPR4(LPPR1-3,5) [plasma membrane], phosphatidate phosphatase activity (EC 3.1.3.4)
Where:
  1,2-DAG = 1,2-diacyl-sn-glycerol
  LPPR4(LPPR1-3,5) = any of Plppr4, Plppr1, Plppr2, Plppr3, Plppr5
Evidence (PubMed): 23388400, 12730698

Genes (14): Lpar1, Lpar2, Lpar3, Lpar5, Plppr1, Plppr2, Plppr3, Plppr4, Plppr5, S1pr1, S1pr2, S1pr3, S1pr4, S1pr5

Name of the pathway: Lysosphingolipid and LPA receptors
Reactome R-MMU-419408

Part of: Class A/1 (Rhodopsin-like receptors)

Evidence (PubMed): 11324705, 11093753, 9893266